Reactions with no subsystem in Kluyveromyces lactis (part 12 of 19)
Subsystem of ecModel_batch_improved (Yeast-Species-GEMs, ec_Kluyveromyces_lactis_GEM), a genome-scale metabolic model of Kluyveromyces lactis. It holds 3572 reactions and 668 genes.

- 1-phosphatidyl-1D-myo-inositol 3-phosphate (1-18:0, 2-16:1) [Golgi membrane] -> 1-phosphatidyl-1D-myo-inositol 3-phosphate (1-18:0, 2-16:1) [vacuolar membrane]. 1-phosphatidyl-1D-myo-inositol 3-phosphate (1-18:0, 2-16:1) transport, vacuolar membrane-Golgi membrane (reversible), no gene assigned.
- H2O + 1-phosphatidyl-1D-myo-inositol 3,5-bisphosphate (1-18:1, 2-16:1) -> phosphate + 1-phosphatidyl-1D-myo-inositol 3-phosphate (1-18:1, 2-16:1) in the vacuolar membrane. PI 3,5-P2 phosphatase (1-18:1, 2-16:1), vacuolar membrane (EC 3.1.3.-), encoded by B4UN89_KLULA and Q6CPU6_KLULA.
- 1-phosphatidyl-1D-myo-inositol 3-phosphate (1-18:1, 2-16:1) [vacuolar membrane] -> 1-phosphatidyl-1D-myo-inositol 3-phosphate (1-18:1, 2-16:1) [endoplasmic reticulum membrane]. 1-phosphatidyl-1D-myo-inositol 3-phosphate (1-18:1, 2-16:1) transport, vacuolar membrane-ER membrane, no gene assigned.
- 1-phosphatidyl-1D-myo-inositol 3-phosphate (1-18:1, 2-16:1) [endoplasmic reticulum membrane] -> 1-phosphatidyl-1D-myo-inositol 3-phosphate (1-18:1, 2-16:1) [vacuolar membrane]. 1-phosphatidyl-1D-myo-inositol 3-phosphate (1-18:1, 2-16:1) transport, vacuolar membrane-ER membrane (reversible), no gene assigned.
- 1-phosphatidyl-1D-myo-inositol 3-phosphate (1-18:1, 2-16:1) [vacuolar membrane] -> 1-phosphatidyl-1D-myo-inositol 3-phosphate (1-18:1, 2-16:1) [Golgi membrane]. 1-phosphatidyl-1D-myo-inositol 3-phosphate (1-18:1, 2-16:1) transport, vacuolar membrane-Golgi membrane, no gene assigned.
- 1-phosphatidyl-1D-myo-inositol 3-phosphate (1-18:1, 2-16:1) [Golgi membrane] -> 1-phosphatidyl-1D-myo-inositol 3-phosphate (1-18:1, 2-16:1) [vacuolar membrane]. 1-phosphatidyl-1D-myo-inositol 3-phosphate (1-18:1, 2-16:1) transport, vacuolar membrane-Golgi membrane (reversible), no gene assigned.
- H2O + 1-phosphatidyl-1D-myo-inositol 3,5-bisphosphate (1-16:0, 2-18:1) -> phosphate + 1-phosphatidyl-1D-myo-inositol 3-phosphate (1-16:0, 2-18:1) in the vacuolar membrane. PI 3,5-P2 phosphatase (1-16:0, 2-18:1), vacuolar membrane (EC 3.1.3.-), encoded by B4UN89_KLULA and Q6CPU6_KLULA.
- 1-phosphatidyl-1D-myo-inositol 3-phosphate (1-16:0, 2-18:1) [vacuolar membrane] -> 1-phosphatidyl-1D-myo-inositol 3-phosphate (1-16:0, 2-18:1) [endoplasmic reticulum membrane]. 1-phosphatidyl-1D-myo-inositol 3-phosphate (1-16:0, 2-18:1) transport, vacuolar membrane-ER membrane, no gene assigned.
- 1-phosphatidyl-1D-myo-inositol 3-phosphate (1-16:0, 2-18:1) [endoplasmic reticulum membrane] -> 1-phosphatidyl-1D-myo-inositol 3-phosphate (1-16:0, 2-18:1) [vacuolar membrane]. 1-phosphatidyl-1D-myo-inositol 3-phosphate (1-16:0, 2-18:1) transport, vacuolar membrane-ER membrane (reversible), no gene assigned.
- 1-phosphatidyl-1D-myo-inositol 3-phosphate (1-16:0, 2-18:1) [vacuolar membrane] -> 1-phosphatidyl-1D-myo-inositol 3-phosphate (1-16:0, 2-18:1) [Golgi membrane]. 1-phosphatidyl-1D-myo-inositol 3-phosphate (1-16:0, 2-18:1) transport, vacuolar membrane-Golgi membrane, no gene assigned.
- 1-phosphatidyl-1D-myo-inositol 3-phosphate (1-16:0, 2-18:1) [Golgi membrane] -> 1-phosphatidyl-1D-myo-inositol 3-phosphate (1-16:0, 2-18:1) [vacuolar membrane]. 1-phosphatidyl-1D-myo-inositol 3-phosphate (1-16:0, 2-18:1) transport, vacuolar membrane-Golgi membrane (reversible), no gene assigned.
- H2O + 1-phosphatidyl-1D-myo-inositol 3,5-bisphosphate (1-16:1, 2-18:1) -> phosphate + 1-phosphatidyl-1D-myo-inositol 3-phosphate (1-16:1, 2-18:1) in the vacuolar membrane. PI 3,5-P2 phosphatase (1-16:1, 2-18:1), vacuolar membrane (EC 3.1.3.-), encoded by B4UN89_KLULA and Q6CPU6_KLULA.
- 1-phosphatidyl-1D-myo-inositol 3-phosphate (1-16:1, 2-18:1) [vacuolar membrane] -> 1-phosphatidyl-1D-myo-inositol 3-phosphate (1-16:1, 2-18:1) [endoplasmic reticulum membrane]. 1-phosphatidyl-1D-myo-inositol 3-phosphate (1-16:1, 2-18:1) transport, vacuolar membrane-ER membrane, no gene assigned.
- 1-phosphatidyl-1D-myo-inositol 3-phosphate (1-16:1, 2-18:1) [endoplasmic reticulum membrane] -> 1-phosphatidyl-1D-myo-inositol 3-phosphate (1-16:1, 2-18:1) [vacuolar membrane]. 1-phosphatidyl-1D-myo-inositol 3-phosphate (1-16:1, 2-18:1) transport, vacuolar membrane-ER membrane (reversible), no gene assigned.
- 1-phosphatidyl-1D-myo-inositol 3-phosphate (1-16:1, 2-18:1) [vacuolar membrane] -> 1-phosphatidyl-1D-myo-inositol 3-phosphate (1-16:1, 2-18:1) [Golgi membrane]. 1-phosphatidyl-1D-myo-inositol 3-phosphate (1-16:1, 2-18:1) transport, vacuolar membrane-Golgi membrane, no gene assigned.
- 1-phosphatidyl-1D-myo-inositol 3-phosphate (1-16:1, 2-18:1) [Golgi membrane] -> 1-phosphatidyl-1D-myo-inositol 3-phosphate (1-16:1, 2-18:1) [vacuolar membrane]. 1-phosphatidyl-1D-myo-inositol 3-phosphate (1-16:1, 2-18:1) transport, vacuolar membrane-Golgi membrane (reversible), no gene assigned.
- H2O + 1-phosphatidyl-1D-myo-inositol 3,5-bisphosphate (1-18:0, 2-18:1) -> phosphate + 1-phosphatidyl-1D-myo-inositol 3-phosphate (1-18:0, 2-18:1) in the vacuolar membrane. PI 3,5-P2 phosphatase (1-18:0, 2-18:1), vacuolar membrane (EC 3.1.3.-), encoded by B4UN89_KLULA and Q6CPU6_KLULA.
- 1-phosphatidyl-1D-myo-inositol 3-phosphate (1-18:0, 2-18:1) [vacuolar membrane] -> 1-phosphatidyl-1D-myo-inositol 3-phosphate (1-18:0, 2-18:1) [endoplasmic reticulum membrane]. 1-phosphatidyl-1D-myo-inositol 3-phosphate (1-18:0, 2-18:1) transport, vacuolar membrane-ER membrane, no gene assigned.
- 1-phosphatidyl-1D-myo-inositol 3-phosphate (1-18:0, 2-18:1) [endoplasmic reticulum membrane] -> 1-phosphatidyl-1D-myo-inositol 3-phosphate (1-18:0, 2-18:1) [vacuolar membrane]. 1-phosphatidyl-1D-myo-inositol 3-phosphate (1-18:0, 2-18:1) transport, vacuolar membrane-ER membrane (reversible), no gene assigned.
- 1-phosphatidyl-1D-myo-inositol 3-phosphate (1-18:0, 2-18:1) [vacuolar membrane] -> 1-phosphatidyl-1D-myo-inositol 3-phosphate (1-18:0, 2-18:1) [Golgi membrane]. 1-phosphatidyl-1D-myo-inositol 3-phosphate (1-18:0, 2-18:1) transport, vacuolar membrane-Golgi membrane, no gene assigned.
- 1-phosphatidyl-1D-myo-inositol 3-phosphate (1-18:0, 2-18:1) [Golgi membrane] -> 1-phosphatidyl-1D-myo-inositol 3-phosphate (1-18:0, 2-18:1) [vacuolar membrane]. 1-phosphatidyl-1D-myo-inositol 3-phosphate (1-18:0, 2-18:1) transport, vacuolar membrane-Golgi membrane (reversible), no gene assigned.
- H2O + 1-phosphatidyl-1D-myo-inositol 3,5-bisphosphate (1-18:1, 2-18:1) -> phosphate + 1-phosphatidyl-1D-myo-inositol 3-phosphate (1-18:1, 2-18:1) in the vacuolar membrane. PI 3,5-P2 phosphatase (1-18:1, 2-18:1), vacuolar membrane (EC 3.1.3.-), encoded by B4UN89_KLULA and Q6CPU6_KLULA.
- 1-phosphatidyl-1D-myo-inositol 3-phosphate (1-18:1, 2-18:1) [vacuolar membrane] -> 1-phosphatidyl-1D-myo-inositol 3-phosphate (1-18:1, 2-18:1) [endoplasmic reticulum membrane]. 1-phosphatidyl-1D-myo-inositol 3-phosphate (1-18:1, 2-18:1) transport, vacuolar membrane-ER membrane, no gene assigned.
- 1-phosphatidyl-1D-myo-inositol 3-phosphate (1-18:1, 2-18:1) [endoplasmic reticulum membrane] -> 1-phosphatidyl-1D-myo-inositol 3-phosphate (1-18:1, 2-18:1) [vacuolar membrane]. 1-phosphatidyl-1D-myo-inositol 3-phosphate (1-18:1, 2-18:1) transport, vacuolar membrane-ER membrane (reversible), no gene assigned.
- 1-phosphatidyl-1D-myo-inositol 3-phosphate (1-18:1, 2-18:1) [vacuolar membrane] -> 1-phosphatidyl-1D-myo-inositol 3-phosphate (1-18:1, 2-18:1) [Golgi membrane]. 1-phosphatidyl-1D-myo-inositol 3-phosphate (1-18:1, 2-18:1) transport, vacuolar membrane-Golgi membrane, no gene assigned.
- 1-phosphatidyl-1D-myo-inositol 3-phosphate (1-18:1, 2-18:1) [Golgi membrane] -> 1-phosphatidyl-1D-myo-inositol 3-phosphate (1-18:1, 2-18:1) [vacuolar membrane]. 1-phosphatidyl-1D-myo-inositol 3-phosphate (1-18:1, 2-18:1) transport, vacuolar membrane-Golgi membrane (reversible), no gene assigned.
- H2O + 1,2-diacylglycerol 3-diphosphate (1-16:0, 2-16:1) -> phosphatidate (1-16:0, 2-16:1) + phosphate + H+ in the Golgi membrane. DGPP phosphatase (1-16:0, 2-16:1), Golgi membrane (EC 3.1.3.-, 3.1.3.4), encoded by Q6CUW5_KLULA.
- phosphatidate (1-16:0, 2-16:1) + ATP -> ADP + 1,2-diacylglycerol 3-diphosphate (1-16:0, 2-16:1) in the Golgi membrane. PA kinase (1-16:0, 2-16:1), Golgi membrane, no gene assigned.
- ADP + 1,2-diacylglycerol 3-diphosphate (1-16:0, 2-16:1) -> phosphatidate (1-16:0, 2-16:1) + ATP in the Golgi membrane. PA kinase (1-16:0, 2-16:1), Golgi membrane (reversible), no gene assigned.
- phosphatidate (1-16:0, 2-16:1) [Golgi membrane] -> phosphatidate (1-16:0, 2-16:1) [endoplasmic reticulum membrane]. phosphatidate (1-16:0, 2-16:1) transport, ER membrane-Golgi membrane (reversible), no gene assigned.
- phosphatidate (1-16:0, 2-16:1) [endoplasmic reticulum membrane] -> phosphatidate (1-16:0, 2-16:1) [mitochondrial membrane]. phosphatidate (1-16:0, 2-16:1) transport, ER membrane-mitochondrial membrane, no gene assigned.
- phosphatidate (1-16:0, 2-16:1) [mitochondrial membrane] -> phosphatidate (1-16:0, 2-16:1) [endoplasmic reticulum membrane]. phosphatidate (1-16:0, 2-16:1) transport, ER membrane-mitochondrial membrane (reversible), no gene assigned.
- phosphatidate (1-16:0, 2-16:1) [endoplasmic reticulum membrane] -> phosphatidate (1-16:0, 2-16:1) [Golgi membrane]. phosphatidate (1-16:0, 2-16:1) transport, ER membrane-Golgi membrane, no gene assigned.
- phosphatidate (1-16:0, 2-16:1) [endoplasmic reticulum membrane] -> phosphatidate (1-16:0, 2-16:1) [vacuolar membrane]. phosphatidate (1-16:0, 2-16:1) transport, ER membrane-vacuolar membrane, no gene assigned.
- phosphatidate (1-16:0, 2-16:1) + ATP -> ADP + 1,2-diacylglycerol 3-diphosphate (1-16:0, 2-16:1) in the vacuolar membrane. PA kinase (1-16:0, 2-16:1), vacuolar membrane, no gene assigned.
- ADP + 1,2-diacylglycerol 3-diphosphate (1-16:0, 2-16:1) -> phosphatidate (1-16:0, 2-16:1) + ATP in the vacuolar membrane. PA kinase (1-16:0, 2-16:1), vacuolar membrane (reversible), no gene assigned.
- phosphatidate (1-16:0, 2-16:1) [vacuolar membrane] -> phosphatidate (1-16:0, 2-16:1) [endoplasmic reticulum membrane]. phosphatidate (1-16:0, 2-16:1) transport, ER membrane-vacuolar membrane (reversible), no gene assigned.
- phosphatidate (1-16:0, 2-16:1) [endoplasmic reticulum membrane] -> 0.64487 phosphatidate backbone [endoplasmic reticulum membrane] + 0.256429 C16:0 chain [cytoplasm] + 0.254413 C16:1 chain [cytoplasm]. phosphatidate (1-16:0, 2-16:1) [endoplasmic reticulum membrane] SLIME rxn, no gene assigned. NOTES: pseudo-reaction part of the SLIMEr formalism (PR #112); units in mg/gDWh
- phosphatidate backbone [endoplasmic reticulum membrane] -> phosphatidate backbone [cytoplasm]. phosphatidate transport, no gene assigned. NOTES: pseudo-reaction part of the SLIMEr formalism (PR #112); units in mg/gDWh
- phosphatidate (1-16:0, 2-16:1) [endoplasmic reticulum membrane] -> phosphatidate (1-16:0, 2-16:1) [cell envelope]. phosphatidate (1-16:0, 2-16:1) transport, cell envelope-ER membrane (reversible), no gene assigned.
- phosphatidate (1-16:0, 2-16:1) [cell envelope] -> phosphatidate (1-16:0, 2-16:1) [endoplasmic reticulum membrane]. phosphatidate (1-16:0, 2-16:1) transport, cell envelope-ER membrane, no gene assigned.
- H2O + 1,2-diacylglycerol 3-diphosphate (1-16:1, 2-16:1) -> phosphate + phosphatidate (1-16:1, 2-16:1) + H+ in the Golgi membrane. DGPP phosphatase (1-16:1, 2-16:1), Golgi membrane (EC 3.1.3.-, 3.1.3.4), encoded by Q6CUW5_KLULA.
- phosphatidate (1-16:1, 2-16:1) + ATP -> ADP + 1,2-diacylglycerol 3-diphosphate (1-16:1, 2-16:1) in the Golgi membrane. PA kinase (1-16:1, 2-16:1), Golgi membrane, no gene assigned.
- ADP + 1,2-diacylglycerol 3-diphosphate (1-16:1, 2-16:1) -> phosphatidate (1-16:1, 2-16:1) + ATP in the Golgi membrane. PA kinase (1-16:1, 2-16:1), Golgi membrane (reversible), no gene assigned.
- phosphatidate (1-16:1, 2-16:1) [Golgi membrane] -> phosphatidate (1-16:1, 2-16:1) [endoplasmic reticulum membrane]. phosphatidate (1-16:1, 2-16:1) transport, ER membrane-Golgi membrane (reversible), no gene assigned.
- phosphatidate (1-16:1, 2-16:1) [endoplasmic reticulum membrane] -> phosphatidate (1-16:1, 2-16:1) [mitochondrial membrane]. phosphatidate (1-16:1, 2-16:1) transport, ER membrane-mitochondrial membrane, no gene assigned.
- phosphatidate (1-16:1, 2-16:1) [mitochondrial membrane] -> phosphatidate (1-16:1, 2-16:1) [endoplasmic reticulum membrane]. phosphatidate (1-16:1, 2-16:1) transport, ER membrane-mitochondrial membrane (reversible), no gene assigned.
- phosphatidate (1-16:1, 2-16:1) [endoplasmic reticulum membrane] -> phosphatidate (1-16:1, 2-16:1) [Golgi membrane]. phosphatidate (1-16:1, 2-16:1) transport, ER membrane-Golgi membrane, no gene assigned.
- phosphatidate (1-16:1, 2-16:1) [endoplasmic reticulum membrane] -> phosphatidate (1-16:1, 2-16:1) [vacuolar membrane]. phosphatidate (1-16:1, 2-16:1) transport, ER membrane-vacuolar membrane, no gene assigned.
- phosphatidate (1-16:1, 2-16:1) + ATP -> ADP + 1,2-diacylglycerol 3-diphosphate (1-16:1, 2-16:1) in the vacuolar membrane. PA kinase (1-16:1, 2-16:1), vacuolar membrane, no gene assigned.
- ADP + 1,2-diacylglycerol 3-diphosphate (1-16:1, 2-16:1) -> phosphatidate (1-16:1, 2-16:1) + ATP in the vacuolar membrane. PA kinase (1-16:1, 2-16:1), vacuolar membrane (reversible), no gene assigned.
- phosphatidate (1-16:1, 2-16:1) [vacuolar membrane] -> phosphatidate (1-16:1, 2-16:1) [endoplasmic reticulum membrane]. phosphatidate (1-16:1, 2-16:1) transport, ER membrane-vacuolar membrane (reversible), no gene assigned.
- phosphatidate (1-16:1, 2-16:1) [endoplasmic reticulum membrane] -> 0.64487 phosphatidate backbone [endoplasmic reticulum membrane] + 0.508826 C16:1 chain [cytoplasm]. phosphatidate (1-16:1, 2-16:1) [endoplasmic reticulum membrane] SLIME rxn, no gene assigned. NOTES: pseudo-reaction part of the SLIMEr formalism (PR #112); units in mg/gDWh
- phosphatidate (1-16:1, 2-16:1) [endoplasmic reticulum membrane] -> phosphatidate (1-16:1, 2-16:1) [cell envelope]. phosphatidate (1-16:1, 2-16:1) transport, cell envelope-ER membrane (reversible), no gene assigned.
- phosphatidate (1-16:1, 2-16:1) [cell envelope] -> phosphatidate (1-16:1, 2-16:1) [endoplasmic reticulum membrane]. phosphatidate (1-16:1, 2-16:1) transport, cell envelope-ER membrane, no gene assigned.
- H2O + 1,2-diacylglycerol 3-diphosphate (1-18:0, 2-16:1) -> phosphate + phosphatidate (1-18:0, 2-16:1) + H+ in the Golgi membrane. DGPP phosphatase (1-18:0, 2-16:1), Golgi membrane (EC 3.1.3.-, 3.1.3.4), encoded by Q6CUW5_KLULA.
- phosphatidate (1-18:0, 2-16:1) + ATP -> ADP + 1,2-diacylglycerol 3-diphosphate (1-18:0, 2-16:1) in the Golgi membrane. PA kinase (1-18:0, 2-16:1), Golgi membrane, no gene assigned.
- ADP + 1,2-diacylglycerol 3-diphosphate (1-18:0, 2-16:1) -> phosphatidate (1-18:0, 2-16:1) + ATP in the Golgi membrane. PA kinase (1-18:0, 2-16:1), Golgi membrane (reversible), no gene assigned.
- phosphatidate (1-18:0, 2-16:1) [Golgi membrane] -> phosphatidate (1-18:0, 2-16:1) [endoplasmic reticulum membrane]. phosphatidate (1-18:0, 2-16:1) transport, ER membrane-Golgi membrane (reversible), no gene assigned.
- phosphatidate (1-18:0, 2-16:1) [endoplasmic reticulum membrane] -> phosphatidate (1-18:0, 2-16:1) [mitochondrial membrane]. phosphatidate (1-18:0, 2-16:1) transport, ER membrane-mitochondrial membrane, no gene assigned.
- phosphatidate (1-18:0, 2-16:1) [mitochondrial membrane] -> phosphatidate (1-18:0, 2-16:1) [endoplasmic reticulum membrane]. phosphatidate (1-18:0, 2-16:1) transport, ER membrane-mitochondrial membrane (reversible), no gene assigned.
- phosphatidate (1-18:0, 2-16:1) [endoplasmic reticulum membrane] -> phosphatidate (1-18:0, 2-16:1) [Golgi membrane]. phosphatidate (1-18:0, 2-16:1) transport, ER membrane-Golgi membrane, no gene assigned.
- phosphatidate (1-18:0, 2-16:1) [endoplasmic reticulum membrane] -> phosphatidate (1-18:0, 2-16:1) [vacuolar membrane]. phosphatidate (1-18:0, 2-16:1) transport, ER membrane-vacuolar membrane, no gene assigned.
- phosphatidate (1-18:0, 2-16:1) + ATP -> ADP + 1,2-diacylglycerol 3-diphosphate (1-18:0, 2-16:1) in the vacuolar membrane. PA kinase (1-18:0, 2-16:1), vacuolar membrane, no gene assigned.
- ADP + 1,2-diacylglycerol 3-diphosphate (1-18:0, 2-16:1) -> phosphatidate (1-18:0, 2-16:1) + ATP in the vacuolar membrane. PA kinase (1-18:0, 2-16:1), vacuolar membrane (reversible), no gene assigned.
- phosphatidate (1-18:0, 2-16:1) [vacuolar membrane] -> phosphatidate (1-18:0, 2-16:1) [endoplasmic reticulum membrane]. phosphatidate (1-18:0, 2-16:1) transport, ER membrane-vacuolar membrane (reversible), no gene assigned.
- phosphatidate (1-18:0, 2-16:1) [endoplasmic reticulum membrane] -> 0.67494 phosphatidate backbone [endoplasmic reticulum membrane] + 0.254413 C16:1 chain [cytoplasm] + 0.284483 C18:0 chain [cytoplasm]. phosphatidate (1-18:0, 2-16:1) [endoplasmic reticulum membrane] SLIME rxn, no gene assigned. NOTES: pseudo-reaction part of the SLIMEr formalism (PR #112); units in mg/gDWh
- phosphatidate (1-18:0, 2-16:1) [endoplasmic reticulum membrane] -> phosphatidate (1-18:0, 2-16:1) [cell envelope]. phosphatidate (1-18:0, 2-16:1) transport, cell envelope-ER membrane (reversible), no gene assigned.
- phosphatidate (1-18:0, 2-16:1) [cell envelope] -> phosphatidate (1-18:0, 2-16:1) [endoplasmic reticulum membrane]. phosphatidate (1-18:0, 2-16:1) transport, cell envelope-ER membrane, no gene assigned.
- H2O + 1,2-diacylglycerol 3-diphosphate (1-18:1, 2-16:1) -> phosphate + phosphatidate (1-18:1, 2-16:1) + H+ in the Golgi membrane. DGPP phosphatase (1-18:1, 2-16:1), Golgi membrane (EC 3.1.3.-, 3.1.3.4), encoded by Q6CUW5_KLULA.
- phosphatidate (1-18:1, 2-16:1) + ATP -> ADP + 1,2-diacylglycerol 3-diphosphate (1-18:1, 2-16:1) in the Golgi membrane. PA kinase (1-18:1, 2-16:1), Golgi membrane, no gene assigned.
- ADP + 1,2-diacylglycerol 3-diphosphate (1-18:1, 2-16:1) -> phosphatidate (1-18:1, 2-16:1) + ATP in the Golgi membrane. PA kinase (1-18:1, 2-16:1), Golgi membrane (reversible), no gene assigned.
- phosphatidate (1-18:1, 2-16:1) [Golgi membrane] -> phosphatidate (1-18:1, 2-16:1) [endoplasmic reticulum membrane]. phosphatidate (1-18:1, 2-16:1) transport, ER membrane-Golgi membrane (reversible), no gene assigned.
- phosphatidate (1-18:1, 2-16:1) [endoplasmic reticulum membrane] -> phosphatidate (1-18:1, 2-16:1) [mitochondrial membrane]. phosphatidate (1-18:1, 2-16:1) transport, ER membrane-mitochondrial membrane, no gene assigned.
- phosphatidate (1-18:1, 2-16:1) [mitochondrial membrane] -> phosphatidate (1-18:1, 2-16:1) [endoplasmic reticulum membrane]. phosphatidate (1-18:1, 2-16:1) transport, ER membrane-mitochondrial membrane (reversible), no gene assigned.
- phosphatidate (1-18:1, 2-16:1) [endoplasmic reticulum membrane] -> phosphatidate (1-18:1, 2-16:1) [Golgi membrane]. phosphatidate (1-18:1, 2-16:1) transport, ER membrane-Golgi membrane, no gene assigned.
- phosphatidate (1-18:1, 2-16:1) [endoplasmic reticulum membrane] -> phosphatidate (1-18:1, 2-16:1) [vacuolar membrane]. phosphatidate (1-18:1, 2-16:1) transport, ER membrane-vacuolar membrane, no gene assigned.
- phosphatidate (1-18:1, 2-16:1) + ATP -> ADP + 1,2-diacylglycerol 3-diphosphate (1-18:1, 2-16:1) in the vacuolar membrane. PA kinase (1-18:1, 2-16:1), vacuolar membrane, no gene assigned.
- ADP + 1,2-diacylglycerol 3-diphosphate (1-18:1, 2-16:1) -> phosphatidate (1-18:1, 2-16:1) + ATP in the vacuolar membrane. PA kinase (1-18:1, 2-16:1), vacuolar membrane (reversible), no gene assigned.
- phosphatidate (1-18:1, 2-16:1) [vacuolar membrane] -> phosphatidate (1-18:1, 2-16:1) [endoplasmic reticulum membrane]. phosphatidate (1-18:1, 2-16:1) transport, ER membrane-vacuolar membrane (reversible), no gene assigned.
- phosphatidate (1-18:1, 2-16:1) [endoplasmic reticulum membrane] -> 0.672924 phosphatidate backbone [endoplasmic reticulum membrane] + 0.254413 C16:1 chain [cytoplasm] + 0.282467 C18:1 chain [cytoplasm]. phosphatidate (1-18:1, 2-16:1) [endoplasmic reticulum membrane] SLIME rxn, no gene assigned. NOTES: pseudo-reaction part of the SLIMEr formalism (PR #112); units in mg/gDWh
- phosphatidate (1-18:1, 2-16:1) [endoplasmic reticulum membrane] -> phosphatidate (1-18:1, 2-16:1) [cell envelope]. phosphatidate (1-18:1, 2-16:1) transport, cell envelope-ER membrane (reversible), no gene assigned.
- phosphatidate (1-18:1, 2-16:1) [cell envelope] -> phosphatidate (1-18:1, 2-16:1) [endoplasmic reticulum membrane]. phosphatidate (1-18:1, 2-16:1) transport, cell envelope-ER membrane, no gene assigned.
- H2O + 1,2-diacylglycerol 3-diphosphate (1-16:0, 2-18:1) -> phosphate + phosphatidate (1-16:0, 2-18:1) + H+ in the Golgi membrane. DGPP phosphatase (1-16:0, 2-18:1), Golgi membrane (EC 3.1.3.-, 3.1.3.4), encoded by Q6CUW5_KLULA.
- phosphatidate (1-16:0, 2-18:1) + ATP -> ADP + 1,2-diacylglycerol 3-diphosphate (1-16:0, 2-18:1) in the Golgi membrane. PA kinase (1-16:0, 2-18:1), Golgi membrane, no gene assigned.
- ADP + 1,2-diacylglycerol 3-diphosphate (1-16:0, 2-18:1) -> phosphatidate (1-16:0, 2-18:1) + ATP in the Golgi membrane. PA kinase (1-16:0, 2-18:1), Golgi membrane (reversible), no gene assigned.
- phosphatidate (1-16:0, 2-18:1) [Golgi membrane] -> phosphatidate (1-16:0, 2-18:1) [endoplasmic reticulum membrane]. phosphatidate (1-16:0, 2-18:1) transport, ER membrane-Golgi membrane (reversible), no gene assigned.
- phosphatidate (1-16:0, 2-18:1) [endoplasmic reticulum membrane] -> phosphatidate (1-16:0, 2-18:1) [mitochondrial membrane]. phosphatidate (1-16:0, 2-18:1) transport, ER membrane-mitochondrial membrane, no gene assigned.
- phosphatidate (1-16:0, 2-18:1) [mitochondrial membrane] -> phosphatidate (1-16:0, 2-18:1) [endoplasmic reticulum membrane]. phosphatidate (1-16:0, 2-18:1) transport, ER membrane-mitochondrial membrane (reversible), no gene assigned.
- phosphatidate (1-16:0, 2-18:1) [endoplasmic reticulum membrane] -> phosphatidate (1-16:0, 2-18:1) [Golgi membrane]. phosphatidate (1-16:0, 2-18:1) transport, ER membrane-Golgi membrane, no gene assigned.
- phosphatidate (1-16:0, 2-18:1) [endoplasmic reticulum membrane] -> phosphatidate (1-16:0, 2-18:1) [vacuolar membrane]. phosphatidate (1-16:0, 2-18:1) transport, ER membrane-vacuolar membrane, no gene assigned.
- phosphatidate (1-16:0, 2-18:1) + ATP -> ADP + 1,2-diacylglycerol 3-diphosphate (1-16:0, 2-18:1) in the vacuolar membrane. PA kinase (1-16:0, 2-18:1), vacuolar membrane, no gene assigned.
- ADP + 1,2-diacylglycerol 3-diphosphate (1-16:0, 2-18:1) -> phosphatidate (1-16:0, 2-18:1) + ATP in the vacuolar membrane. PA kinase (1-16:0, 2-18:1), vacuolar membrane (reversible), no gene assigned.
- phosphatidate (1-16:0, 2-18:1) [vacuolar membrane] -> phosphatidate (1-16:0, 2-18:1) [endoplasmic reticulum membrane]. phosphatidate (1-16:0, 2-18:1) transport, ER membrane-vacuolar membrane (reversible), no gene assigned.
- phosphatidate (1-16:0, 2-18:1) [endoplasmic reticulum membrane] -> 0.67494 phosphatidate backbone [endoplasmic reticulum membrane] + 0.256429 C16:0 chain [cytoplasm] + 0.282467 C18:1 chain [cytoplasm]. phosphatidate (1-16:0, 2-18:1) [endoplasmic reticulum membrane] SLIME rxn, no gene assigned. NOTES: pseudo-reaction part of the SLIMEr formalism (PR #112); units in mg/gDWh
- phosphatidate (1-16:0, 2-18:1) [endoplasmic reticulum membrane] -> phosphatidate (1-16:0, 2-18:1) [lipid particle]. phosphatidate (1-16:0, 2-18:1) transport, lipid particle-ER membrane (reversible), no gene assigned.
- phosphatidate (1-16:0, 2-18:1) [lipid particle] -> phosphatidate (1-16:0, 2-18:1) [endoplasmic reticulum membrane]. phosphatidate (1-16:0, 2-18:1) transport, lipid particle-ER membrane, no gene assigned.
- phosphatidate (1-16:0, 2-18:1) [endoplasmic reticulum membrane] -> phosphatidate (1-16:0, 2-18:1) [cell envelope]. phosphatidate (1-16:0, 2-18:1) transport, cell envelope-ER membrane (reversible), no gene assigned.
- phosphatidate (1-16:0, 2-18:1) [cell envelope] -> phosphatidate (1-16:0, 2-18:1) [endoplasmic reticulum membrane]. phosphatidate (1-16:0, 2-18:1) transport, cell envelope-ER membrane, no gene assigned.
- H2O + 1,2-diacylglycerol 3-diphosphate (1-16:1, 2-18:1) -> phosphate + phosphatidate (1-16:1, 2-18:1) + H+ in the Golgi membrane. DGPP phosphatase (1-16:1, 2-18:1), Golgi membrane (EC 3.1.3.-, 3.1.3.4), encoded by Q6CUW5_KLULA.
- phosphatidate (1-16:1, 2-18:1) + ATP -> ADP + 1,2-diacylglycerol 3-diphosphate (1-16:1, 2-18:1) in the Golgi membrane. PA kinase (1-16:1, 2-18:1), Golgi membrane, no gene assigned.
- ADP + 1,2-diacylglycerol 3-diphosphate (1-16:1, 2-18:1) -> phosphatidate (1-16:1, 2-18:1) + ATP in the Golgi membrane. PA kinase (1-16:1, 2-18:1), Golgi membrane (reversible), no gene assigned.
- phosphatidate (1-16:1, 2-18:1) [Golgi membrane] -> phosphatidate (1-16:1, 2-18:1) [endoplasmic reticulum membrane]. phosphatidate (1-16:1, 2-18:1) transport, ER membrane-Golgi membrane (reversible), no gene assigned.
- phosphatidate (1-16:1, 2-18:1) [endoplasmic reticulum membrane] -> phosphatidate (1-16:1, 2-18:1) [mitochondrial membrane]. phosphatidate (1-16:1, 2-18:1) transport, ER membrane-mitochondrial membrane, no gene assigned.
- phosphatidate (1-16:1, 2-18:1) [mitochondrial membrane] -> phosphatidate (1-16:1, 2-18:1) [endoplasmic reticulum membrane]. phosphatidate (1-16:1, 2-18:1) transport, ER membrane-mitochondrial membrane (reversible), no gene assigned.
- phosphatidate (1-16:1, 2-18:1) [endoplasmic reticulum membrane] -> phosphatidate (1-16:1, 2-18:1) [Golgi membrane]. phosphatidate (1-16:1, 2-18:1) transport, ER membrane-Golgi membrane, no gene assigned.
- phosphatidate (1-16:1, 2-18:1) [endoplasmic reticulum membrane] -> phosphatidate (1-16:1, 2-18:1) [vacuolar membrane]. phosphatidate (1-16:1, 2-18:1) transport, ER membrane-vacuolar membrane, no gene assigned.
- phosphatidate (1-16:1, 2-18:1) + ATP -> ADP + 1,2-diacylglycerol 3-diphosphate (1-16:1, 2-18:1) in the vacuolar membrane. PA kinase (1-16:1, 2-18:1), vacuolar membrane, no gene assigned.
- ADP + 1,2-diacylglycerol 3-diphosphate (1-16:1, 2-18:1) -> phosphatidate (1-16:1, 2-18:1) + ATP in the vacuolar membrane. PA kinase (1-16:1, 2-18:1), vacuolar membrane (reversible), no gene assigned.
- phosphatidate (1-16:1, 2-18:1) [vacuolar membrane] -> phosphatidate (1-16:1, 2-18:1) [endoplasmic reticulum membrane]. phosphatidate (1-16:1, 2-18:1) transport, ER membrane-vacuolar membrane (reversible), no gene assigned.
- phosphatidate (1-16:1, 2-18:1) [endoplasmic reticulum membrane] -> 0.672924 phosphatidate backbone [endoplasmic reticulum membrane] + 0.254413 C16:1 chain [cytoplasm] + 0.282467 C18:1 chain [cytoplasm]. phosphatidate (1-16:1, 2-18:1) [endoplasmic reticulum membrane] SLIME rxn, no gene assigned. NOTES: pseudo-reaction part of the SLIMEr formalism (PR #112); units in mg/gDWh
- phosphatidate (1-16:1, 2-18:1) [endoplasmic reticulum membrane] -> phosphatidate (1-16:1, 2-18:1) [lipid particle]. phosphatidate (1-16:1, 2-18:1) transport, lipid particle-ER membrane (reversible), no gene assigned.
- phosphatidate (1-16:1, 2-18:1) [lipid particle] -> phosphatidate (1-16:1, 2-18:1) [endoplasmic reticulum membrane]. phosphatidate (1-16:1, 2-18:1) transport, lipid particle-ER membrane, no gene assigned.
- phosphatidate (1-16:1, 2-18:1) [endoplasmic reticulum membrane] -> phosphatidate (1-16:1, 2-18:1) [cell envelope]. phosphatidate (1-16:1, 2-18:1) transport, cell envelope-ER membrane (reversible), no gene assigned.
- phosphatidate (1-16:1, 2-18:1) [cell envelope] -> phosphatidate (1-16:1, 2-18:1) [endoplasmic reticulum membrane]. phosphatidate (1-16:1, 2-18:1) transport, cell envelope-ER membrane, no gene assigned.
- H2O + 1,2-diacylglycerol 3-diphosphate (1-18:0, 2-18:1) -> phosphate + phosphatidate (1-18:0, 2-18:1) + H+ in the Golgi membrane. DGPP phosphatase (1-18:0, 2-18:1), Golgi membrane (EC 3.1.3.-, 3.1.3.4), encoded by Q6CUW5_KLULA.
- phosphatidate (1-18:0, 2-18:1) + ATP -> ADP + 1,2-diacylglycerol 3-diphosphate (1-18:0, 2-18:1) in the Golgi membrane. PA kinase (1-18:0, 2-18:1), Golgi membrane, no gene assigned.
- ADP + 1,2-diacylglycerol 3-diphosphate (1-18:0, 2-18:1) -> phosphatidate (1-18:0, 2-18:1) + ATP in the Golgi membrane. PA kinase (1-18:0, 2-18:1), Golgi membrane (reversible), no gene assigned.
- phosphatidate (1-18:0, 2-18:1) [Golgi membrane] -> phosphatidate (1-18:0, 2-18:1) [endoplasmic reticulum membrane]. phosphatidate (1-18:0, 2-18:1) transport, ER membrane-Golgi membrane (reversible), no gene assigned.
- phosphatidate (1-18:0, 2-18:1) [endoplasmic reticulum membrane] -> phosphatidate (1-18:0, 2-18:1) [Golgi membrane]. phosphatidate (1-18:0, 2-18:1) transport, ER membrane-Golgi membrane, no gene assigned.
- phosphatidate (1-18:0, 2-18:1) [endoplasmic reticulum membrane] -> phosphatidate (1-18:0, 2-18:1) [vacuolar membrane]. phosphatidate (1-18:0, 2-18:1) transport, ER membrane-vacuolar membrane, no gene assigned.
- phosphatidate (1-18:0, 2-18:1) + ATP -> ADP + 1,2-diacylglycerol 3-diphosphate (1-18:0, 2-18:1) in the vacuolar membrane. PA kinase (1-18:0, 2-18:1), vacuolar membrane, no gene assigned.
- ADP + 1,2-diacylglycerol 3-diphosphate (1-18:0, 2-18:1) -> phosphatidate (1-18:0, 2-18:1) + ATP in the vacuolar membrane. PA kinase (1-18:0, 2-18:1), vacuolar membrane (reversible), no gene assigned.
- phosphatidate (1-18:0, 2-18:1) [vacuolar membrane] -> phosphatidate (1-18:0, 2-18:1) [endoplasmic reticulum membrane]. phosphatidate (1-18:0, 2-18:1) transport, ER membrane-vacuolar membrane (reversible), no gene assigned.
- phosphatidate (1-18:0, 2-18:1) [endoplasmic reticulum membrane] -> 0.702993 phosphatidate backbone [endoplasmic reticulum membrane] + 0.284483 C18:0 chain [cytoplasm] + 0.282467 C18:1 chain [cytoplasm]. phosphatidate (1-18:0, 2-18:1) [endoplasmic reticulum membrane] SLIME rxn, no gene assigned. NOTES: pseudo-reaction part of the SLIMEr formalism (PR #112); units in mg/gDWh
- phosphatidate (1-18:0, 2-18:1) [endoplasmic reticulum membrane] -> phosphatidate (1-18:0, 2-18:1) [lipid particle]. phosphatidate (1-18:0, 2-18:1) transport, lipid particle-ER membrane (reversible), no gene assigned.
- phosphatidate (1-18:0, 2-18:1) [lipid particle] -> phosphatidate (1-18:0, 2-18:1) [endoplasmic reticulum membrane]. phosphatidate (1-18:0, 2-18:1) transport, lipid particle-ER membrane, no gene assigned.
- phosphatidate (1-18:0, 2-18:1) [endoplasmic reticulum membrane] -> phosphatidate (1-18:0, 2-18:1) [cell envelope]. phosphatidate (1-18:0, 2-18:1) transport, cell envelope-ER membrane (reversible), no gene assigned.
- phosphatidate (1-18:0, 2-18:1) [cell envelope] -> phosphatidate (1-18:0, 2-18:1) [endoplasmic reticulum membrane]. phosphatidate (1-18:0, 2-18:1) transport, cell envelope-ER membrane, no gene assigned.
- H2O + 1,2-diacylglycerol 3-diphosphate (1-18:1, 2-18:1) -> phosphate + phosphatidate (1-18:1, 2-18:1) + H+ in the Golgi membrane. DGPP phosphatase (1-18:1, 2-18:1), Golgi membrane (EC 3.1.3.-, 3.1.3.4), encoded by Q6CUW5_KLULA.
- phosphatidate (1-18:1, 2-18:1) + ATP -> ADP + 1,2-diacylglycerol 3-diphosphate (1-18:1, 2-18:1) in the Golgi membrane. PA kinase (1-18:1, 2-18:1), Golgi membrane, no gene assigned.
- ADP + 1,2-diacylglycerol 3-diphosphate (1-18:1, 2-18:1) -> phosphatidate (1-18:1, 2-18:1) + ATP in the Golgi membrane. PA kinase (1-18:1, 2-18:1), Golgi membrane (reversible), no gene assigned.
- phosphatidate (1-18:1, 2-18:1) [Golgi membrane] -> phosphatidate (1-18:1, 2-18:1) [endoplasmic reticulum membrane]. phosphatidate (1-18:1, 2-18:1) transport, ER membrane-Golgi membrane (reversible), no gene assigned.
- phosphatidate (1-18:1, 2-18:1) [endoplasmic reticulum membrane] -> phosphatidate (1-18:1, 2-18:1) [Golgi membrane]. phosphatidate (1-18:1, 2-18:1) transport, ER membrane-Golgi membrane, no gene assigned.
- phosphatidate (1-18:1, 2-18:1) [endoplasmic reticulum membrane] -> phosphatidate (1-18:1, 2-18:1) [vacuolar membrane]. phosphatidate (1-18:1, 2-18:1) transport, ER membrane-vacuolar membrane, no gene assigned.
- phosphatidate (1-18:1, 2-18:1) + ATP -> ADP + 1,2-diacylglycerol 3-diphosphate (1-18:1, 2-18:1) in the vacuolar membrane. PA kinase (1-18:1, 2-18:1), vacuolar membrane, no gene assigned.
- ADP + 1,2-diacylglycerol 3-diphosphate (1-18:1, 2-18:1) -> phosphatidate (1-18:1, 2-18:1) + ATP in the vacuolar membrane. PA kinase (1-18:1, 2-18:1), vacuolar membrane (reversible), no gene assigned.
- phosphatidate (1-18:1, 2-18:1) [vacuolar membrane] -> phosphatidate (1-18:1, 2-18:1) [endoplasmic reticulum membrane]. phosphatidate (1-18:1, 2-18:1) transport, ER membrane-vacuolar membrane (reversible), no gene assigned.
- phosphatidate (1-18:1, 2-18:1) [endoplasmic reticulum membrane] -> 0.700978 phosphatidate backbone [endoplasmic reticulum membrane] + 0.564934 C18:1 chain [cytoplasm]. phosphatidate (1-18:1, 2-18:1) [endoplasmic reticulum membrane] SLIME rxn, no gene assigned. NOTES: pseudo-reaction part of the SLIMEr formalism (PR #112); units in mg/gDWh
- phosphatidate (1-18:1, 2-18:1) [endoplasmic reticulum membrane] -> phosphatidate (1-18:1, 2-18:1) [lipid particle]. phosphatidate (1-18:1, 2-18:1) transport, lipid particle-ER membrane (reversible), no gene assigned.
- phosphatidate (1-18:1, 2-18:1) [lipid particle] -> phosphatidate (1-18:1, 2-18:1) [endoplasmic reticulum membrane]. phosphatidate (1-18:1, 2-18:1) transport, lipid particle-ER membrane, no gene assigned.
- phosphatidate (1-18:1, 2-18:1) [endoplasmic reticulum membrane] -> phosphatidate (1-18:1, 2-18:1) [cell envelope]. phosphatidate (1-18:1, 2-18:1) transport, cell envelope-ER membrane (reversible), no gene assigned.
- phosphatidate (1-18:1, 2-18:1) [cell envelope] -> phosphatidate (1-18:1, 2-18:1) [endoplasmic reticulum membrane]. phosphatidate (1-18:1, 2-18:1) transport, cell envelope-ER membrane, no gene assigned.
- H2O + episteryl palmitoleate -> H+ + palmitoleate + episterol in the lipid particle. episteryl ester hydrolase (16:1), lipid particle (EC 3.1.1.13), encoded by KLLA0_F15576g.
- palmitoleate [lipid particle] -> palmitoleate [cytoplasm]. hexadecenoate (n-C16:1) transport, cytoplasm-lipid particle (reversible), no gene assigned.
- palmitoleate -> 0.253405 fatty acid backbone + 0.254413 C16:1 chain in the cytoplasm. palmitoleate [cytoplasm] SLIME rxn, no gene assigned. NOTES: pseudo-reaction part of the SLIMEr formalism (PR #112); units in mg/gDWh
- palmitoleate [cytoplasm] -> palmitoleate [peroxisome]. fatty acid transport, no gene assigned.
- palmitoleate [peroxisome] -> palmitoleate [cytoplasm]. fatty acid transport (reversible), no gene assigned.
- palmitoleate [cytoplasm] -> palmitoleate [endoplasmic reticulum membrane]. palmitoleate transport, cytoplasm-ER membrane, no gene assigned.
- palmitoleate [endoplasmic reticulum membrane] -> palmitoleate [cytoplasm]. palmitoleate transport, cytoplasm-ER membrane (reversible), no gene assigned.
- palmitoleate [cytoplasm] -> palmitoleate [lipid particle]. hexadecenoate (n-C16:1) transport, cytoplasm-lipid particle, no gene assigned.
- palmitoleate [cytoplasm] -> palmitoleate [extracellular]. hexadecenoate (n-C16:1) transport (reversible), no gene assigned.
- palmitoleate [extracellular] -> palmitoleate [cytoplasm]. hexadecenoate (n-C16:1) transport, no gene assigned.
- palmitoleate [cytoplasm] -> palmitoleate [cell envelope]. palmitoleate transport, cell envelope-cytoplasm (reversible), no gene assigned.
- palmitoleate [cell envelope] -> palmitoleate [cytoplasm]. palmitoleate transport, cell envelope-cytoplasm, no gene assigned.
- episterol [lipid particle] -> episterol [endoplasmic reticulum membrane]. episterol transport, ER membrane-lipid particle (reversible), no gene assigned.
- episterol [endoplasmic reticulum membrane] -> episterol [lipid particle]. episterol transport, ER membrane-lipid particle, no gene assigned.
- episterol [endoplasmic reticulum membrane] -> episterol [cytoplasm]. episterol transport, cytoplasm-ER membrane (reversible), no gene assigned.
- episterol [cytoplasm] -> episterol [endoplasmic reticulum membrane]. episterol transport, cytoplasm-ER membrane, no gene assigned.
- episterol [cytoplasm] -> episterol [extracellular]. episterol transport (reversible), encoded by KLLA0_F21692g or Q6CS70_KLULA or Q6CVS9_KLULA.
- episterol [extracellular] -> episterol [cytoplasm]. episterol transport, encoded by KLLA0_F21692g or Q6CS70_KLULA or Q6CVS9_KLULA.
- H2O + episteryl oleate -> H+ + oleate + episterol in the lipid particle. episteryl ester hydrolase (18:1), lipid particle (EC 3.1.1.13), encoded by KLLA0_F15576g.
- H2O + fecosteryl palmitoleate -> fecosterol + H+ + palmitoleate in the lipid particle. fecosteryl ester hydrolase (16:1), lipid particle (EC 3.1.1.13), encoded by KLLA0_F15576g.
- fecosterol [lipid particle] -> fecosterol [endoplasmic reticulum membrane]. fecosterol transport, ER membrane-lipid particle (reversible), no gene assigned.
- fecosterol [endoplasmic reticulum membrane] -> fecosterol [lipid particle]. fecosterol transport, ER membrane-lipid particle, no gene assigned.
- fecosterol [endoplasmic reticulum membrane] -> fecosterol [cytoplasm]. fecosterol transport, cytoplasm-ER membrane (reversible), no gene assigned.
- fecosterol [cytoplasm] -> fecosterol [endoplasmic reticulum membrane]. fecosterol transport, cytoplasm-ER membrane, no gene assigned.
- fecosterol [cytoplasm] -> fecosterol [extracellular]. fecosterol transport (reversible), encoded by KLLA0_F21692g or Q6CS70_KLULA or Q6CVS9_KLULA.
- fecosterol [extracellular] -> fecosterol [cytoplasm]. fecosterol transport, encoded by KLLA0_F21692g or Q6CS70_KLULA or Q6CVS9_KLULA.
- fecosterol [cytoplasm] -> fecosterol [cell envelope]. fecosterol transport (reversible), encoded by KLLA0_F21692g or Q6CS70_KLULA or Q6CVS9_KLULA.
- fecosterol [cell envelope] -> fecosterol [cytoplasm]. fecosterol transport, encoded by KLLA0_F21692g or Q6CS70_KLULA or Q6CVS9_KLULA.
- H2O + fecosteryl oleate -> fecosterol + H+ + oleate in the lipid particle. fecosteryl ester hydrolase (18:1), lipid particle (EC 3.1.1.13), encoded by KLLA0_F15576g.